CTP biosynthesis via de novo pathway in Pedobacter frigidisoli

Class: Pyrimidine metabolism. Proteins placed by automatic annotation (unreviewed entries).

Sub-pathway: UDP from UMP (UMPK route)
Step 1 of 1: UMP kinase (EC 2.7.4.22). Genes: pyrH (EZ449_08305, A0A4R0P233)
  UMP + ATP = UDP + ADP [RHEA:24400]

Sub-pathway: CTP from UDP
Step 2 of 2: CTP synthase (glutamine hydrolyzing) (EC 6.3.4.2). Genes: pyrG (EZ449_08970, A0A4R0P1X1)
  UTP + L-glutamine + ATP + H2O = CTP + L-glutamate + ADP + phosphate + 2 H(+) [RHEA:26426]
  L-glutamine + H2O = L-glutamate + NH4(+) [RHEA:15889]
  UTP + NH4(+) + ATP = CTP + ADP + phosphate + 2 H(+) [RHEA:16597]
